Purine salvage in Fuerstiella marisgermanici NH11

Genome GCF_001983935.1 (Planctomycetota); 3 of 5 orthologous groups present.

- XapA, Purine nucleoside phosphorylase (COG0005; EC 2.4.2.1): Fuma_RS02110 (WP_083731734.1, 273 aa), Fuma_RS29375 (WP_077027249.1, 275 aa)
  (1) a purine D-ribonucleoside + phosphate = a purine nucleobase + alpha-D-ribose 1-phosphate. (2) a purine 2'-deoxy-D-ribonucleoside + phosphate = a purine nucleobase + 2-deoxy-alpha-D-ribose 1-phosphate
- Apt, Adenine/guanine phosphoribosyltransferases (COG0503; EC 2.4.2.7): Fuma_RS15695 (WP_077024958.1, 177 aa)
  AMP + diphosphate = 5-phospho-alpha-D-ribose 1-diphosphate + adenine
- HptA, Hypoxanthine-guanine phosphoribosyltransferase (COG0634; EC 2.4.2.8): Fuma_RS20210 (WP_077028444.1, 178 aa)
  IMP + diphosphate = hypoxanthine + 5-phospho-alpha-D-ribose 1-diphosphate
Not found in this genome: DeoD (COG0813), Hpt1 (COG2236)
